Acetoin degradation in Cohnella lupini

Class: Ketone degradation. Proteins placed by automatic annotation (unreviewed entries).

Other members. Genes: DFP95_101373 (A0A3D9IWA9)
